EMBL GEMs Caballeronia zhejiangensis OP 1: Glyoxylate and dicarboxylate metabolism
Organism: Caballeronia zhejiangensis OP 1
3 reactions and 7 genes.
The model file names no subsystems; reactions are grouped by the subsystem or pathway that their identifiers have in BiGG, VMH, KEGG or MetaCyc, so a group may be only a fragment of its pathway.

reaction | equation | compartment | EC | gene rule | PMID
GLYCTO1: Glycolate oxidase | Glycolate + O2 => Glyoxylate + Hydrogen peroxide | cytosol | 1.1.3.15 | WP_034470575.1 or (glcE and glcF and LDZ23_RS01785) | -
GLXO1: Glyoxylate oxidase | Glyoxylate + H2O + Nicotinamide adenine dinucleotide => 2 H+ + Nicotinamide adenine dinucleotide - reduced + Oxalate | cytosol | - | adh or LDZ23_RS15830 | -
GLYO1: Glycine oxidase | Glycine + H2O + O2 => Glyoxylate + Hydrogen peroxide + Ammonium | cytosol | 1.4.3.19, 1.4.3.3 | WP_081851822.1 | -